Phosphotransferase system (PTS) - Staphylococcus gallinarum
KEGG pathway sgai02060
Organism: Staphylococcus gallinarum (Prokaryotes > Bacteria > Bacilli > Staphylococcus)
Derived from the reference map by orthology, which does not show that the pathway is active here.
Only part of this genome's gene assignments is listed here.
Class: Environmental Information Processing > Membrane transport

## Interactions and regulation (reference wiring, genes placed by orthology)
* D-Glucose is linked to K3U27_04665 [crr] (relation type not given).
* K3U27_04665 [crr] is linked to D-Glucose 6-phosphate (relation type not given).
* pfkB is linked to beta-D-Fructose 1,6-bisphosphate (relation type not given).
* N-Acetyl-D-glucosamine is linked to nagE (relation type not given).
* nagE is linked to N-Acetyl-D-glucosamine 6-phosphate (relation type not given).
* Maltose/D-Glucose is linked to the complex of K3U27_07560 [malX] + K3U27_04665 [crr] (relation type not given).
* The complex of K3U27_07560 [malX] + K3U27_04665 [crr] is linked to Maltose 6'-phosphate/D-Glucose 6-phosphate (relation type not given).
* D-Glucose/D-Glucoside is linked to ptsG (relation type not given).
* ptsG is linked to D-Glucose 6-phosphate (relation type not given).
* Sucrose is linked to K3U27_08875 [scrA]/K3U27_09255 [scrA] (relation type not given).
* K3U27_08875 [scrA]/K3U27_09255 [scrA] is linked to Sucrose 6-phosphate (relation type not given).
* Arbutin/Salicin is linked to K3U27_08755 [bglF] (relation type not given).
* K3U27_08755 [bglF] is linked to Arbutin 6-phosphate/Salicin 6-phosphate (relation type not given).
* Arbutin/Salicin/Cellobiose is linked to K3U27_04665 [crr] (relation type not given).
* K3U27_04665 [crr] is linked to Arbutin 6-phosphate/Salicin 6-phosphate/6-Phospho-beta-D-glucosyl-(1,4)-D-glucose (relation type not given).
* alpha,alpha-Trehalose is linked to the complex of treP + K3U27_04665 [crr] (relation type not given).
* The complex of treP + K3U27_04665 [crr] is linked to alpha,alpha'-Trehalose 6-phosphate (relation type not given).
* N-Acetylmuramate is linked to K3U27_04665 [crr] (relation type not given).
* K3U27_04665 [crr] is linked to N-Acetylmuramic acid 6-phosphate (relation type not given).
* D-Sorbitol is linked to K3U27_11285 [srlB] (relation type not given).
* K3U27_11285 [srlB] is linked to Sorbitol 6-phosphate (relation type not given).
* Galactitol is linked to the complex of K3U27_10225 [gatB] + K3U27_10230 [gatC] + K3U27_10220 [gatA] (relation type not given).
* The complex of K3U27_10225 [gatB] + K3U27_10230 [gatC] + K3U27_10220 [gatA] is linked to Galactitol 1-phosphate (relation type not given).
* Ascorbate is linked to K3U27_07625 [ulaA] (relation type not given).
* K3U27_07625 [ulaA] is linked to L-Ascorbate 6-phosphate (relation type not given).
* Cellobiose/Chitobiose is linked to the complex of celB + K3U27_00425 [celA] + K3U27_00435 [celC] (relation type not given).
* The complex of celB + K3U27_00425 [celA] + K3U27_00435 [celC] is linked to N,N'-Diacetylchitobiose 6'-phosphate/6-Phospho-beta-D-glucosyl-(1,4)-D-glucose (relation type not given).

## Genes
* pfkB (K3U27_01195): 1-phosphofructokinase [K00882; EC 2.7.1.56]
* K3U27_00680: alpha-glucoside PTS system EIICB component [K02750; EC 2.7.1.208, 2.7.1.-]
* K3U27_09200: alpha-glucoside PTS system EIICB component [K02750; EC 2.7.1.208, 2.7.1.-]
* K3U27_08755: beta-glucoside-specific PTS transporter subunit IIABC [K02757; EC 2.7.1.-]
* K3U27_00435: cellobiose PTS system EIIA component [K02759; EC 2.7.1.196, 2.7.1.205]
* K3U27_00425: cellobiose PTS system EIIB component [K02760; EC 2.7.1.196, 2.7.1.205]
* celB (K3U27_00430): PTS cellobiose transporter subunit IIC [K02761]
* K3U27_10220: galactitol PTS system EIIA component [K02773; EC 2.7.1.200]
* K3U27_10225: galactitol PTS system EIIB component [K02774; EC 2.7.1.200]
* K3U27_10230: galactitol PTS system EIIC component [K02775]
* K3U27_04665: sugar PTS system EIIA component [K02777; EC 2.7.1.-]
* K3U27_11285: PTS glucitol/sorbitol transporter subunit IIA [K02781; EC 2.7.1.198]
* K3U27_07560: maltose/glucose PTS system EIICB component [K02791; EC 2.7.1.199, 2.7.1.208]
* nagE (K3U27_06165): N-acetylglucosamine-specific PTS transporter subunit IIBC [K02804; EC 2.7.1.193]
* K3U27_08875: sucrose PTS system EIIBCA or EIIBC component [K02810; EC 2.7.1.211]
* K3U27_09255: sucrose PTS system EIIBCA or EIIBC component [K02810; EC 2.7.1.211]
* treP (K3U27_12215): PTS system trehalose-specific EIIBC component [K02819; EC 2.7.1.201]
* K3U27_07625: PTS ascorbate transporter subunit IIC [K03475]
* ptsP (K3U27_03005): phosphoenolpyruvate-protein phosphotransferase (PTS system enzyme I) [K08483; EC 2.7.3.9]
* ptsG (K3U27_08075): glucose-specific PTS transporter subunit IIBC [K20118; EC 2.7.1.199]
